Vitamin B12 metabolism in Alcaligenes faecalis subsp faecalis NBRC 13111
Subsystem of AGORA2 Alcaligenes faecalis subsp faecalis NBRC 13111, a genome-scale metabolic model of Alcaligenes faecalis subsp faecalis NBRC 13111, version 2.01. It holds 12 reactions and 5 genes.

1. Cobinamide adenyltransferase, EC 2.5.1.17
   ATP + Cobinamide + H+ <-> Adenosyl cobinamide + triphosphate(5-)  (cytosol)

2. Adenosyl cobinamide kinase, EC 2.7.1.156
   Adenosyl cobinamide + ATP -> Adenosyl cobinamide phosphate + ADP + H+  (cytosol)

3. Adenosyl cobinamide phosphate guanyltransferase, EC 2.7.1.156
   Adenosyl cobinamide phosphate + GTP + H+ -> Adenosine-GDP-cobinamide + Diphosphate  (cytosol)

4. Adenosylcobalamin 5-phosphate synthase, EC 3.1.3.73
   Adenosine-GDP-cobinamide + N1-(alpha-D-ribosyl)-5,6-dimethylbenzimidazole -> Adenosylcobalamin + GMP + H+  (cytosol)

5. Precorrin-5 C1-methyltransferase, step 1
   cobalt-precorrin 5 + H2O -> Acetaldehyde + Cobalt-precorrin-5b + H+  (cytosol)
   Genes: g.239717.CDS.1562

6. Oxygen Independent coproporphyrinogen-III oxidase, EC 1.3.99.22
   2 S-Adenosyl-L-methionine + Coproporphyrinogen III -> 2 CO2 + 2 5-Deoxyadenosine + 2 L-methionine + Protoporphyrinogen IX  (cytosol)
   Genes: g.239717.CDS.100

7. protoporphyrinogen oxidase (anaerobic), EC 1.3.3.4
   3 Fumarate + Protoporphyrinogen IX -> Protoporphyrin + 3 Succinate  (cytosol)

8. alpha-ribazole 5-phosphate phosphatase, EC 3.1.3.-
   N1-(5-Phospho-alpha-D-ribosyl)-5,6-dimethylbenzimidazole + H2O -> phosphate + N1-(alpha-D-ribosyl)-5,6-dimethylbenzimidazole  (cytosol)

9. S adenosyl L methionine uroporphyrinogen III C methyltransferase
   S-Adenosyl-L-methionine + Uroporphyrinogen III <-> S-Adenosyl-L-homocysteine + H+ + Precorrin 1  (cytosol)
   Genes: g.239717.CDS.396 or g.239717.CDS.3324 or g.239717.CDS.467

10. S adenosyl L methionine precorrin 1 C methyltransferase
   S-Adenosyl-L-methionine + Precorrin 1 <-> S-Adenosyl-L-homocysteine + dihydrosirohydrochlorin  (cytosol)
   Genes: g.239717.CDS.467 or g.239717.CDS.396 or g.239717.CDS.3324

11. sirohydrochlorin dehydrogenase (NAD), EC 1.3.1.76, 2.1.1.107
   dihydrosirohydrochlorin + NAD+ -> H+ + NADH + sirohydrochlorin  (cytosol)

12. sirohydrochlorin ferrochelatase, EC 2.1.1.107, 1.3.1.76, 4.99.1.4
   Fe2+ + sirohydrochlorin -> 3 H+ + Siroheme  (cytosol)
   Genes: g.239717.CDS.396 or g.239717.CDS.3324